# Butanoate metabolism - Blattabacterium punctulatus
KEGG pathway bpun00650
Organism: Blattabacterium punctulatus (Prokaryotes > Bacteria > Bacteroidota > Blattabacterium)
Genes are placed on KEGG's reference pathway by orthology. The organism may not use every step.
Only part of this genome's gene assignments is listed here.
Class: Metabolism > Carbohydrate metabolism

Reactions
* Succinate semialdehyde => Succinate. Succinate semialdehyde + NAD+ + H2O <=> Succinate + NADH + H+ (R00713, EC 1.2.1.16). Catalysed by succinate-semialdehyde dehydrogenase / glutarate-semialdehyde dehydrogenase: DM780_00550.
* Succinate semialdehyde => Succinate. Succinate semialdehyde + NADP+ + H2O <=> Succinate + NADPH + H+ (R00714, EC 1.2.1.16, 1.2.1.79). Catalysed by succinate-semialdehyde dehydrogenase / glutarate-semialdehyde dehydrogenase: DM780_00550.
* Succinate <=> Fumarate. Quinone + Succinate <=> Hydroquinone + Fumarate (R02164, EC 1.3.5.1). Catalysed by succinate dehydrogenase flavoprotein subunit: DM780_00725; succinate dehydrogenase iron-sulfur subunit: DM780_00730.
